Organism: Amycolatopsis balhimycina DSM 5908. Proteins placed by automatic annotation (unreviewed entries).

Sub-pathway: 1,4-dihydroxy-2-naphthoate from chorismate
Step 2 of 7: 2-succinyl-5-enolpyruvyl-6-hydroxy-3-cyclohexene-1-carboxylic-acid synthase (EC 2.2.1.9). Genes: menD (DMA12_02070, A0A428X4M9)
  isochorismate + 2-oxoglutarate + H(+) = 5-enolpyruvoyl-6-hydroxy-2-succinyl-cyclohex-3-ene-1-carboxylate + CO2 [RHEA:25593]
Step 4 of 7: o-succinylbenzoate synthase (EC 4.2.1.113). Genes: menC (DMA12_47355, A0A428VV20)
  (1R,6R)-6-hydroxy-2-succinyl-cyclohexa-2,4-diene-1-carboxylate = 2-succinylbenzoate + H2O [RHEA:10196]
Step 6 of 7: 1,4-dihydroxy-2-naphthoyl-CoA synthase (EC 4.1.3.36). Genes: menB (DMA12_02065, A0A428X4M0)
  2-succinylbenzoyl-CoA + H(+) = 1,4-dihydroxy-2-naphthoyl-CoA + H2O [RHEA:26562]

Pathway: 1,4-dihydroxy-2-naphthoate biosynthesis (quinol/quinone metabolism) in Amycolatopsis balhimycina DSM 5908.
